A KEGG organism pathway
Organism: Theropithecus gelada (gelada) (Eukaryotes > Animals > Mammals > Primates)
Genes are placed on KEGG's reference pathway by orthology. The organism may not use every step.

Interactions and regulation (reference wiring, genes placed by orthology)
- Key: -> activation, -| inhibition, => induced expression, =| repressed expression, --- binding, -+- dissociation, ..> indirect effect, -/- lost interaction, ... state change.
- ATP -| TRPM4; ABCC8
- Calcium cation -> CAMK2B group (CAMK2B, CAMK2D, CAMK2A, CAMK2G)
- GCG -> GLP1R
- GLP1R -> GNAS/112632630 [GNAS]
- GNAS/112632630 [GNAS] -> ADCY1 group (ADCY1, ADCY2, ADCY3, ADCY4, ADCY5, ADCY6, ADCY7, ADCY8, ADCY9)
- ADCY1 group -> 3',5'-Cyclic AMP
- 3',5'-Cyclic AMP -> PRKACG/PRKACA/PRKACB; RAPGEF4
- PRKACG/PRKACA/PRKACB -> CREB1 group (CREB1, ATF2, ATF4, CREB3L1, CREB3, CREB3L3, CREB3L2, CREB3L4, CREB5, ATF6B); CACNA1C group (CACNA1C, CACNA1D, CACNA1F, CACNA1S); PDX1; ITPR3
- PRKACG/PRKACA/PRKACB -| ABCC8
- RAPGEF4 -> the complex of RIMS2 + PCLO; RYR2
- RAPGEF4 -| ABCC8
- the complex of RIMS2 + PCLO -> RAB3A
- GIP -> GPR119
- GPR119 -> GNAS/112632630 [GNAS]
- ADCYAP1 -> ADCYAP1R1
- ADCYAP1R1 -> GNAS/112632630 [GNAS]; GNAQ/GNA11
- GNAQ/GNA11 -> PLCB3 group (PLCB3, PLCB2, PLCB1, PLCB4)
- PLCB3 group -> D-myo-Inositol 1,4,5-trisphosphate; Diacylglycerol
- D-myo-Inositol 1,4,5-trisphosphate -> ITPR3
- Diacylglycerol -> PRKCA/PRKCB/PRKCG
- CCK -> CCKAR
- CCKAR -> GNAQ/GNA11
- Acetylcholine -> CHRM3
- CHRM3 -> GNAQ/GNA11
- Fatty acid -> FFAR1
- FFAR1 -> GNAQ/GNA11

Genes
- FXYD2 (112605722): sodium/potassium-transporting ATPase subunit gamma (FXYD domain-containing ion transport regulator 2) [K01538]
- ATP1A3 (112612104): sodium/potassium-transporting ATPase subunit alpha-3 isoform X1 [K01539; EC 7.2.2.13]
- ATP1A2 (112619193): sodium/potassium-transporting ATPase subunit alpha-2 isoform X1 [K01539; EC 7.2.2.13]
- ATP1A4 (112619203): sodium/potassium-transporting ATPase subunit alpha-4 [K01539; EC 7.2.2.13]
- ATP1A1 (112623023): sodium/potassium-transporting ATPase subunit alpha-1 isoform X1 [K01539; EC 7.2.2.13]
- ATP1B1 (112610087): sodium/potassium-transporting ATPase subunit beta-1 isoform X1 [K01540]
- ATP1B2 (112610200): sodium/potassium-transporting ATPase subunit beta-2 isoform X1 [K01540]
- ATP1B4 (112615984): protein ATP1B4 isoform X1 [K01540]
- ATP1B3 (112619552): sodium/potassium-transporting ATPase subunit beta-3 [K01540]
- PRKCA (112609643): protein kinase C alpha type [K02677; EC 2.7.11.13]
- CHRM3 (112611467): muscarinic acetylcholine receptor M3 [K04131]
- CCKAR (112625257): cholecystokinin receptor type A [K04194]
- FFAR1 (112613301): free fatty acid receptor 1 [K04325]
- PRKACG (112608183): cAMP-dependent protein kinase catalytic subunit gamma [K04345; EC 2.7.11.11]
- PRKACA (112612552): cAMP-dependent protein kinase catalytic subunit alpha isoform X1 [K04345; EC 2.7.11.11]
- PRKACB (112618864): cAMP-dependent protein kinase catalytic subunit beta isoform X1 [K04345; EC 2.7.11.11]
- RAPGEF4 (112636245): Rap guanine nucleotide exchange factor 4 [K04351]
- ATF4 (112632664): cyclic AMP-dependent transcription factor ATF-4 isoform X1 [K04374]
- ATF2 (112636593): cyclic AMP-dependent transcription factor ATF-2 isoform X1 [K04450]
- CAMK2B (112621751): calcium/calmodulin-dependent protein kinase type II subunit beta isoform X1 [K04515; EC 2.7.11.17]
- CAMK2D (112624412): calcium/calmodulin-dependent protein kinase type II subunit delta isoform X1 [K04515; EC 2.7.11.17]
- CAMK2A (112625819): calcium/calmodulin-dependent protein kinase type II subunit alpha isoform X1 [K04515; EC 2.7.11.17]
- CAMK2G (112631191): calcium/calmodulin-dependent protein kinase type II subunit gamma isoform X1 [K04515; EC 2.7.11.17]
- STX1A (112621004): syntaxin 1A [K04560]
- GLP1R (112623273): glucagon-like peptide 1 receptor [K04581]
- ADCYAP1R1 (112620485): pituitary adenylate cyclase-activating polypeptide type I receptor [K04587]
- GNAS (112632629): guanine nucleotide-binding protein G(s) subunit alpha isoforms XLas isoform X1 [K04632]
- 112632630: guanine nucleotide-binding protein G(s) subunit alpha [K04632]
- GNAQ (112607858): guanine nucleotide-binding protein G(q) subunit alpha [K04634]
- GNA11 (112612879): guanine nucleotide-binding protein subunit alpha-11 isoform X1 [K04635]
- CACNA1C (112634000): voltage-dependent L-type calcium channel subunit alpha-1C isoform X1 [K04850]
- CACNA1D (112618467): voltage-dependent L-type calcium channel subunit alpha-1D isoform X1 [K04851]
- CACNA1F (112614995): voltage-dependent L-type calcium channel subunit alpha-1F [K04853]
- CACNA1S (112625837): voltage-dependent L-type calcium channel subunit alpha-1S [K04857]
- KCNMA1 (112631183): potassium large conductance calcium-activated channel subfamily M alpha member 1 [K04936]
- KCNMB1 (112626636): potassium large conductance calcium-activated channel subfamily M beta member 1 [K04937]
- KCNMB2 (112618611): potassium large conductance calcium-activated channel subfamily M beta member 2 [K04938]
- KCNMB3 (112618876): potassium large conductance calcium-activated channel subfamily M beta member 3 [K04939]
- KCNMB4 (112634602): potassium large conductance calcium-activated channel subfamily M beta member 4 [K04941]
- KCNN1 (112612880): potassium intermediate/small conductance calcium-activated channel subfamily N member 1 [K04942]
- KCNN2 (112626284): potassium intermediate/small conductance calcium-activated channel subfamily N member 2 [K04943]
- KCNN3 (112628360): potassium intermediate/small conductance calcium-activated channel subfamily N member 3 [K04944]
- KCNN4 (112613566): potassium intermediate/small conductance calcium-activated channel subfamily N member 4 [K04945]
- ITPR3 (112622816): inositol 1,4,5-trisphosphate receptor type 3 [K04960]
- RYR2 (112634420): ryanodine receptor 2 [K04962]
- TRPM4 (112613310): transient receptor potential cation channel subfamily M member 4 [K04979]
- KCNJ11 (112606662): potassium inwardly-rectifying channel subfamily J member 11 [K05004]
- ABCC8 (112606507): ATP-binding cassette subfamily C (CFTR/MRP) member 8 [K05032]
- CCK (112618700): cholecystokinin [K05226]
- GIP (112609025): gastric inhibitory polypeptide [K05258]
- GCG (112635793): glucagon isoform X1 [K05259]
- ADCYAP1 (112611453): LOW QUALITY PROTEIN: pituitary adenylate cyclase-activating polypeptide [K05262]
- PLCB3 (112607332): 1-phosphatidylinositol 4,5-bisphosphate phosphodiesterase beta-3 isoform X1 [K05858; EC 3.1.4.11]
- PLCB2 (112627584): 1-phosphatidylinositol 4,5-bisphosphate phosphodiesterase beta-2 isoform X1 [K05858; EC 3.1.4.11]
- PLCB1 (112633067): 1-phosphatidylinositol 4,5-bisphosphate phosphodiesterase beta-1 isoform X1 [K05858; EC 3.1.4.11]
- PLCB4 (112633206): 1-phosphatidylinositol 4,5-bisphosphate phosphodiesterase beta-4 isoform X1 [K05858; EC 3.1.4.11]
- CREB1 (112636017): cyclic AMP-responsive element-binding protein 1 isoform X1 [K05870]
- SLC2A1 (112630294): solute carrier family 2, facilitated glucose transporter member 1 [K07299]
- SLC2A2 (112618751): solute carrier family 2, facilitated glucose transporter member 2 isoform X1 [K07593]
- PDX1 (112610850): pancreas/duodenum homeobox protein 1 [K07594]
- RAB3A (112613052): Ras-related protein Rab-3A [K07882]
- ADCY1 (112620936): adenylate cyclase type 1 isoform X1 [K08041; EC 4.6.1.1]
- ADCY2 (112625956): adenylate cyclase type 2 [K08042; EC 4.6.1.1]
- ADCY3 (112604540): adenylate cyclase type 3 isoform X1 [K08043; EC 4.6.1.1]
- ADCY4 (112629482): adenylate cyclase type 4 [K08044; EC 4.6.1.1]
- ADCY5 (112618524): adenylate cyclase type 5 [K08045; EC 4.6.1.1]
- ADCY6 (112635149): adenylate cyclase type 6 [K08046; EC 4.6.1.1]
- ADCY7 (112613998): adenylate cyclase type 7 isoform X1 [K08047; EC 4.6.1.1]
- ADCY8 (112630332): adenylate cyclase type 8 isoform X1 [K08048; EC 4.6.1.1]
- ADCY9 (112614524): adenylate cyclase type 9 [K08049; EC 4.6.1.1]
- GPR119 (112616216): glucose-dependent insulinotropic receptor [K08424]
- CREB5 (112621312): cyclic AMP-responsive element-binding protein 5 isoform X1 [K09047]
- CREB3L1 (112607019): cyclic AMP-responsive element-binding protein 3-like protein 1 [K09048]
- CREB3 (112608313): cyclic AMP-responsive element-binding protein 3 [K09048]
- CREB3L3 (112613040): cyclic AMP-responsive element-binding protein 3-like protein 3 isoform X1 [K09048]
- CREB3L2 (112620604): cyclic AMP-responsive element-binding protein 3-like protein 2 [K09048]
- CREB3L4 (112636418): cyclic AMP-responsive element-binding protein 3-like protein 4 isoform X1 [K09048]
- ATF6B (112622249): cyclic AMP-dependent transcription factor ATF-6 beta isoform X1 [K09049]
- GCK (112620869): glucokinase isoform X1 [K12407; EC 2.7.1.2]
- VAMP2 (112608940): vesicle-associated membrane protein 2 isoform X1 [K13504]
- RIMS2 (112630781): regulating synaptic membrane exocytosis protein 2 [K15297]
- PCLO (112620643): protein piccolo [K16882]
- SNAP25 (112632564): synaptosomal-associated protein 25 [K18211]
- PRKCB (112614190): protein kinase C beta type isoform X1 [K19662; EC 2.7.11.13]
- PRKCG (112613317): protein kinase C gamma type [K19663; EC 2.7.11.13]

This pathway is Insulin secretion - Theropithecus gelada (gelada).
KEGG pathway tge04911
Class: Organismal Systems > Endocrine system
